Organism: Blattabacterium Blattella germanica Bge Alboraia, genome GCF_000022605.2 (Bacteroidota); 1 of 9 orthologous groups of one pathway present.

- LpxC, UDP-3-O-acyl-N-acetylglucosamine deacetylase (COG0774; EC 3.5.1.108): BLBBGE_RS00180 (WP_012840587.1, 424 aa)
  a UDP-3-O-[(3R)-3-hydroxyacyl]-N-acetyl-alpha-D-glucosamine + H2O = a UDP-3-O-[(3R)-3-hydroxyacyl]-alpha-D-glucosamine + acetate
Not found in this genome: LpxA (COG1043), LpxD (COG1044), LpxB (COG0763), LpxK (COG1663), KdsA (COG2877), KdsB (COG1212), KdtA (COG1519), LpxP (COG1560)

Pathway or system: Lipid A biosynthesis.
